RNA biosynthesis > RNA polymerase II-dependent transcription > RNA polymerase-II assembly and nuclear import > nuclear import factor (GPN3)
Brachypodium distachyon, MapMan bin assignment (PLAZA 5.0)

Identifier: 15.3.1.5
Parent bin: RNA biosynthesis > RNA polymerase II-dependent transcription > RNA polymerase-II assembly and nuclear import

Genes assigned to this bin (1):
- LOC100844135 (GPN-loop GTPase 3)
